Pathway: Valine, leucine and isoleucine degradation - Cobetia sp. AM6
KEGG pathway cobe00280
Organism: Cobetia sp. AM6 (Prokaryotes > Bacteria > other Gammaproteobacteria > Cobetia)
The steps and any description are KEGG's general ones. This genome's genes are matched to them by orthology.
Class: Metabolism > Amino acid metabolism

[Leucine degradation, leucine => acetoacetate + acetyl-CoA (module M00036, complete in this genome)]
1) L-Leucine <=> 4-Methyl-2-oxopentanoate. L-Leucine + 2-Oxoglutarate <=> 4-Methyl-2-oxopentanoate + L-Glutamate (R01090, EC 2.6.1.42). Catalysed by branched-chain amino acid aminotransferase: ilvE (CLAM6_02930).
2) 4-Methyl-2-oxopentanoate + Enzyme N6-(lipoyl)lysine => [Dihydrolipoyllysine-residue (2-methylpropanoyl)transferase] S-(3-methylbutanoyl)dihydrolipoyllysine. 4-Methyl-2-oxopentanoate + Thiamin diphosphate <=> 3-Methyl-1-hydroxybutyl-ThPP + CO2 (R07601, EC 1.2.4.4). Catalysed by 2-oxoisovalerate dehydrogenase E1 component subunit alpha: bkdA1 (CLAM6_16700); 2-oxoisovalerate dehydrogenase E1 component subunit beta: bkdA2 (CLAM6_16710). Then: 3-Methyl-1-hydroxybutyl-ThPP + Enzyme N6-(lipoyl)lysine <=> [Dihydrolipoyllysine-residue (2-methylpropanoyl)transferase] S-(3-methylbutanoyl)dihydrolipoyllysine + Thiamin diphosphate (R07602, EC 1.2.4.4). Catalysed by 2-oxoisovalerate dehydrogenase E1 component subunit alpha: bkdA1; 2-oxoisovalerate dehydrogenase E1 component subunit beta: bkdA2.
3) [Dihydrolipoyllysine-residue (2-methylpropanoyl)transferase] S-(3-methylbutanoyl)dihydrolipoyllysine => 3-Methylbutanoyl-CoA + Enzyme N6-(dihydrolipoyl)lysine. 3-Methylbutanoyl-CoA + Enzyme N6-(dihydrolipoyl)lysine <=> CoA + [Dihydrolipoyllysine-residue (2-methylpropanoyl)transferase] S-(3-methylbutanoyl)dihydrolipoyllysine (R04097, EC 2.3.1.168). Catalysed by 2-oxoisovalerate dehydrogenase E2 component (dihydrolipoyl transacylase): bkdB (CLAM6_16720).
4) Enzyme N6-(dihydrolipoyl)lysine => Enzyme N6-(lipoyl)lysine. Enzyme N6-(dihydrolipoyl)lysine + NAD+ <=> Enzyme N6-(lipoyl)lysine + NADH + H+ (R07618, EC 1.8.1.4). Catalysed by dihydrolipoyl dehydrogenase: lpdG (CLAM6_05190), CLAM6_11630.
5) From the product of step 3: 3-Methylbutanoyl-CoA => 3-Methylcrotonyl-CoA. 3-Methylbutanoyl-CoA + FAD <=> 3-Methylcrotonyl-CoA + FADH2 (R04095, EC 1.3.8.4). Catalysed by isovaleryl-CoA dehydrogenase: CLAM6_25360.
6) 3-Methylcrotonyl-CoA => 3-Methylglutaconyl-CoA. ATP + 3-Methylcrotonyl-CoA + HCO3- <=> ADP + Orthophosphate + 3-Methylglutaconyl-CoA (R04138, EC 6.4.1.4). Catalysed by 3-methylcrotonyl-CoA carboxylase alpha subunit: liuD (CLAM6_25390); 3-methylcrotonyl-CoA carboxylase beta subunit: liuB (CLAM6_25370).
7) 3-Methylglutaconyl-CoA <=> (S)-3-Hydroxy-3-methylglutaryl-CoA. (S)-3-Hydroxy-3-methylglutaryl-CoA <=> 3-Methylglutaconyl-CoA + H2O (R02085, EC 4.2.1.18). Catalysed by methylglutaconyl-CoA hydratase: CLAM6_25380.
8) (S)-3-Hydroxy-3-methylglutaryl-CoA => Acetoacetate. (S)-3-Hydroxy-3-methylglutaryl-CoA <=> Acetyl-CoA + Acetoacetate (R01360, EC 4.1.3.4). Catalysed by hydroxymethylglutaryl-CoA lyase: liuE (CLAM6_25400).

[Further reactions]
  3-Methyl-2-oxobutanoic acid + Thiamin diphosphate => 2-Methyl-1-hydroxypropyl-ThPP. 3-Methyl-2-oxobutanoic acid + Thiamin diphosphate <=> 2-Methyl-1-hydroxypropyl-ThPP + CO2 (R07599, EC 1.2.4.4). Catalysed by 2-oxoisovalerate dehydrogenase E1 component subunit alpha: bkdA1; 2-oxoisovalerate dehydrogenase E1 component subunit beta: bkdA2.
  2-Methyl-1-hydroxypropyl-ThPP + Enzyme N6-(lipoyl)lysine <=> [Dihydrolipoyllysine-residue (2-methylpropanoyl)transferase] S-(2-methylpropanoyl)dihydrolipoyllysine + Thiamin diphosphate (R07600, EC 1.2.4.4). Catalysed by 2-oxoisovalerate dehydrogenase E1 component subunit alpha: bkdA1; 2-oxoisovalerate dehydrogenase E1 component subunit beta: bkdA2.
  (S)-3-Methyl-2-oxopentanoic acid + Thiamin diphosphate => 2-Methyl-1-hydroxybutyl-ThPP. (S)-3-Methyl-2-oxopentanoic acid + Thiamin diphosphate <=> 2-Methyl-1-hydroxybutyl-ThPP + CO2 (R07603, EC 1.2.4.4). Catalysed by 2-oxoisovalerate dehydrogenase E1 component subunit alpha: bkdA1; 2-oxoisovalerate dehydrogenase E1 component subunit beta: bkdA2.
  Enzyme N6-(lipoyl)lysine + 2-Methyl-1-hydroxybutyl-ThPP => [Dihydrolipoyllysine-residue (2-methylpropanoyl)transferase] S-(2-methylbutanoyl)dihydrolipoyllysine + Thiamin diphosphate. 2-Methyl-1-hydroxybutyl-ThPP + Enzyme N6-(lipoyl)lysine <=> [Dihydrolipoyllysine-residue (2-methylpropanoyl)transferase] S-(2-methylbutanoyl)dihydrolipoyllysine + Thiamin diphosphate (R07604, EC 1.2.4.4). Catalysed by 2-oxoisovalerate dehydrogenase E1 component subunit alpha: bkdA1; 2-oxoisovalerate dehydrogenase E1 component subunit beta: bkdA2.
  [Dihydrolipoyllysine-residue (2-methylpropanoyl)transferase] S-(2-methylbutanoyl)dihydrolipoyllysine => (S)-2-Methylbutanoyl-CoA + Enzyme N6-(dihydrolipoyl)lysine. (S)-2-Methylbutanoyl-CoA + Enzyme N6-(dihydrolipoyl)lysine <=> CoA + [Dihydrolipoyllysine-residue (2-methylpropanoyl)transferase] S-(2-methylbutanoyl)dihydrolipoyllysine (R03174, EC 2.3.1.168). Catalysed by 2-oxoisovalerate dehydrogenase E2 component (dihydrolipoyl transacylase): bkdB.
  2-Methylbut-2-enoyl-CoA => (2S,3S)-3-Hydroxy-2-methylbutanoyl-CoA. (2S,3S)-3-Hydroxy-2-methylbutanoyl-CoA <=> 2-Methylbut-2-enoyl-CoA + H2O (R04204, EC 4.2.1.17). Catalysed by 3-hydroxyacyl-CoA dehydrogenase / enoyl-CoA hydratase / 3-hydroxybutyryl-CoA epimerase / enoyl-CoA isomerase: fadB (CLAM6_06000).
  (2S,3S)-3-Hydroxy-2-methylbutanoyl-CoA <=> 2-Methylacetoacetyl-CoA. (2S,3S)-3-Hydroxy-2-methylbutanoyl-CoA + NAD+ <=> 2-Methylacetoacetyl-CoA + NADH + H+ (R04203, EC 1.1.1.35). Catalysed by 3-hydroxyacyl-CoA dehydrogenase / enoyl-CoA hydratase / 3-hydroxybutyryl-CoA epimerase / enoyl-CoA isomerase: fadB.
  2-Methylacetoacetyl-CoA => Propanoyl-CoA + Acetyl-CoA. Propanoyl-CoA + Acetyl-CoA <=> CoA + 2-Methylacetoacetyl-CoA (R00927, EC 2.3.1.16). Catalysed by acetyl-CoA acyltransferase: fadA (CLAM6_06010).
  Acetyl-CoA <=> Acetoacetyl-CoA. 2 Acetyl-CoA <=> CoA + Acetoacetyl-CoA (R00238, EC 2.3.1.16, 2.3.1.9). Catalysed by acetyl-CoA C-acetyltransferase: phbA-1 (CLAM6_01790), CLAM6_05610; acetyl-CoA acyltransferase: fadA.
  [Dihydrolipoyllysine-residue (2-methylpropanoyl)transferase] S-(2-methylpropanoyl)dihydrolipoyllysine => 2-Methylpropanoyl-CoA + Enzyme N6-(dihydrolipoyl)lysine. 2-Methylpropanoyl-CoA + Enzyme N6-(dihydrolipoyl)lysine <=> CoA + [Dihydrolipoyllysine-residue (2-methylpropanoyl)transferase] S-(2-methylpropanoyl)dihydrolipoyllysine (R02662, EC 2.3.1.168). Catalysed by 2-oxoisovalerate dehydrogenase E2 component (dihydrolipoyl transacylase): bkdB.
  2-Methylprop-2-enoyl-CoA => (S)-3-Hydroxyisobutyryl-CoA. 2-Methylprop-2-enoyl-CoA + H2O <=> (S)-3-Hydroxyisobutyryl-CoA (R04224, EC 4.2.1.17). Catalysed by 3-hydroxyacyl-CoA dehydrogenase / enoyl-CoA hydratase / 3-hydroxybutyryl-CoA epimerase / enoyl-CoA isomerase: fadB.
  (S)-3-Hydroxyisobutyrate <=> (S)-Methylmalonate semialdehyde. (S)-3-Hydroxyisobutyrate + NAD+ <=> (S)-Methylmalonate semialdehyde + NADH + H+ (R05066, EC 1.1.1.31). Catalysed by 3-hydroxyisobutyrate dehydrogenase: CLAM6_20600, mmsB (CLAM6_25160).
  (S)-Methylmalonate semialdehyde => Methylmalonate. (S)-Methylmalonate semialdehyde + NAD+ + H2O <=> Methylmalonate + NADH + H+ (R03869, EC 1.2.1.3). Catalysed by aldehyde dehydrogenase (NAD+): CLAM6_20610.
  3-Methylcrotonyl-CoA <=> 3-Hydroxyisovaleryl-CoA. 3-Hydroxyisovaleryl-CoA <=> 3-Methylcrotonyl-CoA + H2O (R04137, EC 4.2.1.17). Catalysed by 3-hydroxyacyl-CoA dehydrogenase / enoyl-CoA hydratase / 3-hydroxybutyryl-CoA epimerase / enoyl-CoA isomerase: fadB.
  Acetoacetate <=> Acetoacetyl-CoA. Succinyl-CoA + Acetoacetate <=> Succinate + Acetoacetyl-CoA (R00410, EC 2.8.3.5). Catalysed by 3-oxoacid CoA-transferase subunit A: dhcA (CLAM6_11850); 3-oxoacid CoA-transferase subunit B: dhcB (CLAM6_11840).
  L-Valine <=> 3-Methyl-2-oxobutanoic acid. L-Valine + 2-Oxoglutarate <=> 3-Methyl-2-oxobutanoic acid + L-Glutamate (R01214, EC 2.6.1.42). Catalysed by branched-chain amino acid aminotransferase: ilvE.
  2-Methyl-3-oxopropanoate => Propanoyl-CoA. 2-Methyl-3-oxopropanoate + CoA + NAD+ <=> Propanoyl-CoA + CO2 + NADH + H+ (R00922, EC 1.2.1.27). Catalysed by malonate-semialdehyde dehydrogenase (acetylating) / methylmalonate-semialdehyde dehydrogenase: mmsA1 (CLAM6_14280), mmsA_1 (CLAM6_21040), mmsA_2 (CLAM6_25200).
  L-Isoleucine <=> (S)-3-Methyl-2-oxopentanoic acid. L-Isoleucine + 2-Oxoglutarate <=> (S)-3-Methyl-2-oxopentanoic acid + L-Glutamate (R02199, EC 2.6.1.42). Catalysed by branched-chain amino acid aminotransferase: ilvE.
  L-3-Aminoisobutanoate <=> (S)-Methylmalonate semialdehyde. L-Alanine + (S)-Methylmalonate semialdehyde <=> Pyruvate + L-3-Aminoisobutanoate (R04187, EC 2.6.1.18). Catalysed by beta-alanine--pyruvate transaminase: CLAM6_14290.
  L-3-Aminoisobutanoate <=> (S)-Methylmalonate semialdehyde. L-3-Aminoisobutanoate + 2-Oxoglutarate <=> (S)-Methylmalonate semialdehyde + L-Glutamate (R04188, EC 2.6.1.22). Catalysed by 4-aminobutyrate aminotransferase / (S)-3-amino-2-methylpropionate transaminase / 5-aminovalerate transaminase: gabT (CLAM6_18640).

[Modules complete in this genome]
  Leucine degradation, leucine => acetoacetate + acetyl-CoA (M00036)
